Organism: Proteus mirabilis HI4320. Proteins placed by automatic annotation (unreviewed entries).

Sub-pathway: CoA from (R)-pantothenate
Step 1 of 5: pantothenate kinase (EC 2.7.1.33). Genes: coaA (PMI3250, B4F1H9)
  (R)-pantothenate + ATP = (R)-4'-phosphopantothenate + ADP + H(+) [RHEA:16373]
Step 3 of 5: phosphopantothenoylcysteine decarboxylase (EC 4.1.1.36); phosphopantothenate--cysteine ligase (CTP) (EC 6.3.2.5). Genes: coaBC (PMI3155, B4F0W7)
  N-[(R)-4-phosphopantothenoyl]-L-cysteine + H(+) = (R)-4'-phosphopantetheine + CO2 [RHEA:16793]
  (R)-4'-phosphopantothenate + L-cysteine + CTP = N-[(R)-4-phosphopantothenoyl]-L-cysteine + CMP + diphosphate + H(+) [RHEA:19397]
Step 5 of 5: dephospho-CoA kinase (EC 2.7.1.24). Genes: coaE (PMI2052, B4F0Z4)
  3'-dephospho-CoA + ATP = ADP + CoA + H(+) [RHEA:18245]

Pathway: coenzyme A biosynthesis (cofactor biosynthesis) in Proteus mirabilis HI4320.
